Pathway: Inositol phosphate metabolism - Falsirhodobacter algicola
KEGG pathway fap00562
Organism: Falsirhodobacter algicola (Prokaryotes > Bacteria > Alphaproteobacteria > Falsirhodobacter)
The steps and any description are KEGG's general ones. This genome's genes are matched to them by orthology.
Only part of this genome's gene assignments is listed here.
Class: Metabolism > Carbohydrate metabolism

[Reactions]
* 1D-myo-Inositol 3-phosphate => myo-Inositol. 1D-myo-Inositol 3-phosphate + H2O <=> myo-Inositol + Orthophosphate (R01187, EC 3.1.3.25). Catalysed by myo-inositol-1(or 4)-monophosphatase: GR316_09455, GR316_12970.
* Inositol 1-phosphate => myo-Inositol. Inositol 1-phosphate + H2O <=> myo-Inositol + Orthophosphate (R01185, EC 3.1.3.25). Catalysed by myo-inositol-1(or 4)-monophosphatase: GR316_09455, GR316_12970.
* 3-Oxopropanoate => Acetyl-CoA. 3-Oxopropanoate + CoA + NAD+ <=> Acetyl-CoA + CO2 + NADH + H+ (R00705, EC 1.2.1.18, 1.2.1.27). Catalysed by malonate-semialdehyde dehydrogenase (acetylating) / methylmalonate-semialdehyde dehydrogenase: mmsA (GR316_12615).
* 3-Oxopropanoate => Acetyl-CoA. 3-Oxopropanoate + CoA + NADP+ <=> Acetyl-CoA + CO2 + NADPH + H+ (R00706, EC 1.2.1.18). Catalysed by malonate-semialdehyde dehydrogenase (acetylating) / methylmalonate-semialdehyde dehydrogenase: mmsA.
* Glycerone phosphate => D-Glyceraldehyde 3-phosphate. D-Glyceraldehyde 3-phosphate <=> Glycerone phosphate (R01015, EC 5.3.1.1). Catalysed by triosephosphate isomerase (TIM): GR316_00690.
* myo-Inositol 4-phosphate => myo-Inositol. myo-Inositol 4-phosphate + H2O <=> myo-Inositol + Orthophosphate (R01186, EC 3.1.3.25). Catalysed by myo-inositol-1(or 4)-monophosphatase: GR316_09455, GR316_12970.
